L-cysteine biosynthesis in Pelagibacterium lacus

Class: Amino-acid biosynthesis. Proteins placed by automatic annotation (unreviewed entries).

Sub-pathway: L-cysteine from L-serine
Step 1 of 2: serine O-acetyltransferase (EC 2.3.1.30). Genes: cysE (DVH29_02740, A0A369WAC0)
  L-serine + acetyl-CoA = O-acetyl-L-serine + CoA [RHEA:24560]
